# Lysine biosynthesis - Pararhodospirillum photometricum
KEGG pathway rpm00300
Organism: Pararhodospirillum photometricum (Prokaryotes > Bacteria > Alphaproteobacteria > Pararhodospirillum)
Genes are placed on KEGG's reference pathway by orthology. The organism may not use every step.
Class: Metabolism > Amino acid metabolism

Lysine biosynthesis, succinyl-DAP pathway, aspartate => lysine (module M00016, complete in this genome)
1. L-Aspartate => 4-Phospho-L-aspartate. ATP + L-Aspartate <=> ADP + 4-Phospho-L-aspartate (R00480, EC 2.7.2.4). Catalysed by aspartate kinase: RSPPHO_00219.
2. 4-Phospho-L-aspartate => L-Aspartate 4-semialdehyde. L-Aspartate 4-semialdehyde + Orthophosphate + NADP+ <=> 4-Phospho-L-aspartate + NADPH + H+ (R02291, EC 1.2.1.11). Catalysed by aspartate-semialdehyde dehydrogenase: RSPPHO_02717.
3. L-Aspartate 4-semialdehyde => (2S,4S)-4-Hydroxy-2,3,4,5-tetrahydrodipicolinate. L-Aspartate 4-semialdehyde + Pyruvate <=> (2S,4S)-4-Hydroxy-2,3,4,5-tetrahydrodipicolinate + H2O (R10147, EC 4.3.3.7). Catalysed by 4-hydroxy-tetrahydrodipicolinate synthase: RSPPHO_00734.
4. (2S,4S)-4-Hydroxy-2,3,4,5-tetrahydrodipicolinate => 2,3,4,5-Tetrahydrodipicolinate. 2,3,4,5-Tetrahydrodipicolinate + NAD+ + H2O <=> (2S,4S)-4-Hydroxy-2,3,4,5-tetrahydrodipicolinate + NADH + H+ (R04198, EC 1.17.1.8). Catalysed by 4-hydroxy-tetrahydrodipicolinate reductase: RSPPHO_02376. Alternatively: 2,3,4,5-Tetrahydrodipicolinate + NADP+ + H2O <=> (2S,4S)-4-Hydroxy-2,3,4,5-tetrahydrodipicolinate + NADPH + H+ (R04199, EC 1.17.1.8). Catalysed by 4-hydroxy-tetrahydrodipicolinate reductase: RSPPHO_02376.
5. 2,3,4,5-Tetrahydrodipicolinate => N-Succinyl-2-L-amino-6-oxoheptanedioate. Succinyl-CoA + 2,3,4,5-Tetrahydrodipicolinate + H2O <=> CoA + N-Succinyl-2-L-amino-6-oxoheptanedioate (R04365, EC 2.3.1.117). Catalysed by 2,3,4,5-tetrahydropyridine-2,6-dicarboxylate N-succinyltransferase: dapD (RSPPHO_00847).
6. N-Succinyl-2-L-amino-6-oxoheptanedioate <=> N-Succinyl-LL-2,6-diaminoheptanedioate. N-Succinyl-LL-2,6-diaminoheptanedioate + 2-Oxoglutarate <=> N-Succinyl-2-L-amino-6-oxoheptanedioate + L-Glutamate (R04475, EC 2.6.1.17). Catalysed by acetylornithine/N-succinyldiaminopimelate aminotransferase: RSPPHO_03099; N-succinyldiaminopimelate aminotransferase: RSPPHO_03035.
7. N-Succinyl-LL-2,6-diaminoheptanedioate => LL-2,6-Diaminoheptanedioate. N-Succinyl-LL-2,6-diaminoheptanedioate + H2O <=> Succinate + LL-2,6-Diaminoheptanedioate (R02734, EC 3.5.1.18). Catalysed by succinyl-diaminopimelate desuccinylase: dapE (RSPPHO_00845).
8. LL-2,6-Diaminoheptanedioate <=> meso-2,6-Diaminoheptanedioate (R02735, EC 5.1.1.7). Catalysed by diaminopimelate epimerase: RSPPHO_01728.
9. meso-2,6-Diaminoheptanedioate => L-Lysine. meso-2,6-Diaminoheptanedioate <=> L-Lysine + CO2 (R00451, EC 4.1.1.20). Catalysed by diaminopimelate decarboxylase: RSPPHO_01503.

Further reactions
- meso-2,6-Diaminoheptanedioate => UDP-N-acetylmuramoyl-L-alanyl-gamma-D-glutamyl-meso-2,6-diaminopimelate. ATP + UDP-N-acetylmuramoyl-L-alanyl-D-glutamate + meso-2,6-Diaminoheptanedioate <=> ADP + Orthophosphate + UDP-N-acetylmuramoyl-L-alanyl-gamma-D-glutamyl-meso-2,6-diaminopimelate (R02788, EC 6.3.2.13). Catalysed by UDP-N-acetylmuramoyl-L-alanyl-D-glutamate--2,6-diaminopimelate ligase: RSPPHO_02666.
- UDP-N-acetylmuramoyl-L-alanyl-gamma-D-glutamyl-meso-2,6-diaminopimelate => UDP-N-acetylmuramoyl-L-alanyl-D-glutamyl-6-carboxy-L-lysyl-D-alanyl-D-alanine. ATP + UDP-N-acetylmuramoyl-L-alanyl-gamma-D-glutamyl-meso-2,6-diaminopimelate + D-Alanyl-D-alanine <=> ADP + Orthophosphate + UDP-N-acetylmuramoyl-L-alanyl-D-glutamyl-6-carboxy-L-lysyl-D-alanyl-D-alanine (R04617, EC 6.3.2.10). Catalysed by UDP-N-acetylmuramoyl-tripeptide--D-alanyl-D-alanine ligase: RSPPHO_02664, RSPPHO_02665.
- L-Homoserine <=> L-Aspartate 4-semialdehyde. L-Homoserine + NAD+ <=> L-Aspartate 4-semialdehyde + NADH + H+ (R01773, EC 1.1.1.3). Catalysed by homoserine dehydrogenase: RSPPHO_01286.
- L-Homoserine <=> L-Aspartate 4-semialdehyde. L-Homoserine + NADP+ <=> L-Aspartate 4-semialdehyde + NADPH + H+ (R01775, EC 1.1.1.3). Catalysed by homoserine dehydrogenase: RSPPHO_01286.

Compounds on the reference map, across all species
Acetyl-CoA; 2-Oxoglutarate; L-Lysine; L-Aspartate; L-Homoserine; 2-Oxoadipate; L-Aspartate 4-semialdehyde; N6-(L-1,3-Dicarboxypropyl)-L-lysine; LL-2,6-Diaminoheptanedioate; meso-2,6-Diaminoheptanedioate; L-2-Aminoadipate; (R)-2-Hydroxybutane-1,2,4-tricarboxylate; 4-Phospho-L-aspartate; L-2-Amino-6-oxoheptanedioate; 2,3,4,5-Tetrahydrodipicolinate; (Z)-But-1-ene-1,2,4-tricarboxylate; L-2-Aminoadipate 6-semialdehyde; N6-Acetyl-LL-2,6-diaminoheptanedioate; N-Succinyl-LL-2,6-diaminoheptanedioate; N-Succinyl-2-L-amino-6-oxoheptanedioate; UDP-N-acetylmuramoyl-L-alanyl-gamma-D-glutamyl-meso-2,6-diaminopimelate; UDP-N-acetylmuramoyl-L-alanyl-D-glutamyl-6-carboxy-L-lysyl-D-alanyl-D-alanine; alpha-Aminoadipoyl-S-acyl enzyme; N-Acetyl-L-2-amino-6-oxopimelate; L-2-Aminoadipate adenylate; Homoisocitrate; L-Pyrrolysine; LysW-gamma-L-alpha-aminoadipate; LysW-gamma-L-alpha-aminoadipyl 6-phosphate; LysW-gamma-L-alpha-aminoadipate 6-semialdehyde; LysW-gamma-L-lysine; (2S,4S)-4-Hydroxy-2,3,4,5-tetrahydrodipicolinate; (2R,3R)-3-Methylornithine; (2R,3R)-3-Methylornithinyl-N6-lysine; (2R,3R)-3-Methylglutamyl-5-semialdehyde-N6-lysine

Modules complete in this genome
- Lysine biosynthesis, succinyl-DAP pathway, aspartate => lysine (M00016)

Related pathways
- Glycolysis / Gluconeogenesis; Citrate cycle (TCA cycle); Alanine, aspartate and glutamate metabolism; Glycine, serine and threonine metabolism; Lysine degradation; Peptidoglycan biosynthesis; Pyruvate metabolism
